Organism: Lactobacillus acidophilus NCFM, genome GCF_000011985.1 (Bacilli); 1 of 6 orthologous groups of one pathway present.

- GlnA, Glutamine synthetase (COG0174; EC 6.3.1.2): LBA_RS07360 (WP_003548245.1, 445 aa)
  L-glutamate + NH4(+) + ATP = L-glutamine + ADP + phosphate + H(+)
Not found in this genome: GdhA (COG0334), GltB1 (COG0067), GltB2 (COG0069), GltB3 (COG0070), GltD (COG0493)

Pathway or system: Glutamine biosynthesis.
